A KEGG organism pathway
Organism: Protobothrops mucrosquamatus (Taiwan habu) (Eukaryotes > Animals > Reptiles > Squamata)
Derived from the reference map by orthology, which does not show that the pathway is active here.

[Interactions and regulation (reference wiring, genes placed by orthology)]
* Key: -> activation, -| inhibition, => induced expression, =| repressed expression, --- binding, -+- dissociation, ..> indirect effect, -/- lost interaction, ... state change.
* Leukotriene B4/8(S)-HETE -> PPARA (phosphorylation)
* 9-cis-Retinoic acid -> RXRG/107292619 [RXRA]/107299901 [RXRB] (phosphorylation)
* the complex of PPARA + RXRG/107292619 [RXRA]/107299901 [RXRB] => HMGCS1/HMGCS2; APOA1; PLTP; ME3/107295293 [maeB]; SCD/SCD5; 107300095 [FADS2]; 107284319 [CYP7A1]; NR1H3; DBI; SLC27A1/SLC27A4; LPL; ACSL5 group (ACSL5, ACSL3, ACSL6, ACSL1, ACSBG1, 107298361 [ACSL], 107297556 [ACSBG]); EHHADH; ACAA1; SCP2; ACOX1/ACOX3/ACOX2; CPT1C/CPT1B/107288323 [CPT1A]; CPT2/107302781 [CPT2]; ACADM; ANGPTL4
* the complex of PPARD + RXRG/107292619 [RXRA]/107299901 [RXRB] => FABP3; CPT1C/CPT1B/107288323 [CPT1A]; ACADL; LPL; ACOX1/ACOX3/ACOX2; ANGPTL4; ILK; PDPK1; UBC/107299336 [UBB_C]
* RXRG/107292619 [RXRA]/107299901 [RXRB] => SCD/SCD5; NR1H3; 107292512 [CYP27A1]; SLC27A1/SLC27A4; CD36/107284643 [CD36]/107294761 [CD36]; LPL; ACSL5 group; CPT1C/CPT1B/107288323 [CPT1A]; ANGPTL4; PLIN1/PLIN2; 107302904 [FABP4]; ADIPOQ; 107285095 [SORBS1]; PCK2/107292144 [pckA]; GK

[Genes]
* ME3 (107294672): malate dehydrogenase (oxaloacetate-decarboxylating)(NADP+) [K00029; EC 1.1.1.40]
* 107295293: malate dehydrogenase (oxaloacetate-decarboxylating)(NADP+) [K00029; EC 1.1.1.40]
* ACOX1 (107290782): peroxisomal acyl-coenzyme A oxidase 1 isoform X1 [K00232; EC 1.3.3.6]
* ACOX3 (107300237): peroxisomal acyl-coenzyme A oxidase 3 [K00232; EC 1.3.3.6]
* ACADM (107285068): acyl-CoA dehydrogenase [K00249; EC 1.3.8.7]
* ACADL (107301928): long-chain-acyl-CoA dehydrogenase [K00255; EC 1.3.8.8]
* 107292512: cholestanetriol 26-monooxygenase [K00488; EC 1.14.15.15]
* 107284319: cholesterol 7alpha-monooxygenase [K00489; EC 1.14.14.23]
* SCD (107292983): acyl-CoA desaturase [K00507; EC 1.14.19.1]
* SCD5 (107303157): stearoyl-CoA desaturase 5 [K00507; EC 1.14.19.1]
* GK (107284431): glycerol kinase [K00864; EC 2.7.1.30]
* LPL (107286300): lipoprotein lipase [K01059; EC 3.1.1.34]
* 107292144: phosphoenolpyruvate carboxykinase, cytosolic [GTP] [K01596; EC 4.1.1.32]
* PCK2 (107293099): phosphoenolpyruvate carboxykinase [GTP], mitochondrial isoform X1 [K01596; EC 4.1.1.32]
* HMGCS1 (107288496): hydroxymethylglutaryl-CoA synthase [K01641; EC 2.3.3.10]
* HMGCS2 (107290824): hydroxymethylglutaryl-CoA synthase [K01641; EC 2.3.3.10]
* ACSL5 (107286255): long-chain-fatty-acid---CoA ligase [K01897; EC 6.2.1.3]
* ACSL3 (107289159): long-chain-fatty-acid---CoA ligase [K01897; EC 6.2.1.3]
* ACSL6 (107289490): long-chain-fatty-acid---CoA ligase [K01897; EC 6.2.1.3]
* 107298361: long-chain-fatty-acid---CoA ligase [K01897; EC 6.2.1.3]
* ACSL1 (107302669): long-chain-fatty-acid---CoA ligase [K01897; EC 6.2.1.3]
* PPARD (107302828): peroxisome proliferator-activated receptor delta [K04504]
* 107285095: sorbin and SH3 domain containing protein 1 [K06086]
* 107284643: CD36 antigen [K06259]
* CD36 (107294760): platelet glycoprotein 4 isoform X1 [K06259]
* 107294761: CD36 antigen [K06259]
* ILK (107288657): integrin-linked protein kinase [K06272; EC 2.7.11.1]
* PDPK1 (107302608): 3-phosphoinositide-dependent protein kinase 1 [K06276; EC 2.7.11.1]
* PPARA (107286275): peroxisome proliferator-activated receptor alpha [K07294]
* ADIPOQ (107296822): adiponectin [K07296]
* ACAA1 (107284371): 3-ketoacyl-CoA thiolase, peroxisomal [K07513; EC 2.3.1.16]
* EHHADH (107285887): enoyl-CoA hydratase / 3-hydroxyacyl-CoA dehydrogenase / 3,2-trans-enoyl-CoA isomerase [K07514; EC 4.2.1.17, 1.1.1.35, 5.3.3.8]
* 107292619: retinoid X receptor alpha [K08524]
* 107299901: retinoic acid receptor RXR-beta-like isoform X1 [K08525]
* RXRG (107292556): retinoid X receptor gamma [K08526]
* NR1H3 (107289838): liver X receptor alpha [K08536]
* SLC27A1 (107287235): long-chain fatty acid transport protein 1 [K08745; EC 6.2.1.-]
* SLC27A4 (107302940): long-chain fatty acid transport protein 4 [K08745; EC 6.2.1.-]
* 107282392: very long-chain acyl-CoA synthetase [K08746; EC 6.2.1.-, 6.2.1.3]
* 107282428: very long-chain acyl-CoA synthetase isoform X1 [K08746; EC 6.2.1.-, 6.2.1.3]
* 107282429: very long-chain acyl-CoA synthetase-like isoform X1 [K08746; EC 6.2.1.-, 6.2.1.3]
* SLC27A2 (107302507): LOW QUALITY PROTEIN: very long-chain acyl-CoA synthetase [K08746; EC 6.2.1.-, 6.2.1.3]
* FABP2 (107289777): fatty acid-binding protein 2, intestinal [K08751]
* FABP3 (107293052): fatty acid-binding protein 3, muscle and heart [K08752]
* 107302904: fatty acid-binding protein 4, adipocyte [K08753]
* 107302903: fatty acid-binding protein 5, epidermal [K08754]
* FABP6 (107286900): fatty acid-binding protein 6, ileal (gastrotropin) [K08755]
* FABP7 (107290527): fatty acid-binding protein 7, brain [K08756]
* APOA1 (107284791): apolipoprotein A-I [K08757]
* PLTP (107298446): phospholipid transfer protein [K08761]
* DBI (107296263): diazepam-binding inhibitor (GABA receptor modulator, acyl-CoA-binding protein) [K08762]
* SCP2 (107283044): non-specific lipid-transfer protein [K08764; EC 2.3.1.176]
* CPT1C (107282437): carnitine O-palmitoyltransferase 1, liver isoform [K08765; EC 2.3.1.21]
* 107288323: carnitine O-palmitoyltransferase 1, liver isoform [K08765; EC 2.3.1.21]
* CPT2 (107283066): carnitine O-palmitoyltransferase 2 [K08766; EC 2.3.1.21]
* 107302781: carnitine O-palmitoyltransferase 2 [K08766; EC 2.3.1.21]
* ANGPTL4 (107297618): angiopoietin-like 4 [K08767]
* PLIN1 (114922529): perilipin-1 [K08768]
* UBC (107282827): polyubiquitin-C [K08770]
* 107299336: ubiquitin B/C [K08770]
* ACOX2 (107296584): 3alpha,7alpha,12alpha-trihydroxy-5beta-cholestanoyl-CoA 24-hydroxylase [K10214; EC 1.17.99.3]
* 107300095: acyl-CoA 6-desaturase (Delta-6 desaturase) [K10226; EC 1.14.19.3]
* ACSBG1 (107287816): long-chain-fatty-acid---CoA ligase [K15013; EC 6.2.1.3]
* 107297556: long-chain-fatty-acid---CoA ligase [K15013; EC 6.2.1.3]
* PLIN2 (107295934): perilipin-2 [K17284]
* CPT1B (107289217): carnitine O-palmitoyltransferase 1, muscle isoform [K19523; EC 2.3.1.21]

The pathway described above: PPAR signaling pathway - Protobothrops mucrosquamatus (Taiwan habu)
KEGG pathway pmur03320
Class: Organismal Systems > Endocrine system

Peroxisome proliferator-activated receptors (PPARs) are nuclear hormone receptors that are activated by fatty acids and their derivatives. PPAR has three subtypes (PPARalpha, beta/delta, and gamma) showing different expression patterns in vertebrates. Each of them is encoded in a separate gene and binds fatty acids and eicosanoids. PPARalpha plays a role in the clearance of circulating or cellular lipids via the regulation of gene expression involved in lipid metabolism in liver and skeletal muscle. PPARbeta/delta is involved in lipid oxidation and cell proliferation. PPARgamma promotes adipocyte differentiation to enhance blood glucose uptake.
